One subsystem of iMT1026V3 (YeastsModels), a genome-scale metabolic model of Komagataella phaffii GS115: 6 reactions and 3 genes.

1. 2-Hydroxybutyrate:NAD+ oxidoreductase, EC 1.1.1.27
   NAD+ + 2-Hydroxybutyrate ⇌ H+ + NADH + 2-Oxobutanoate  (cytosol)

2. Acetoacetyl-CoA:acetate CoA-transferase, EC 6.2.1.16
   ATP + CoA + Acetoacetate ⇌ Diphosphate + AMP + Acetoacetyl-CoA  (mitochondria)

3. 2-methylisocitrate dehydratase, EC 4.2.1.99
   methylisocitrate ⇌ H2O + (Z)-But-2-ene-1,2,3-tricarboxylate  (mitochondria)

4. methylisocitrate lyase, EC 4.1.3.30
   methylisocitrate → Pyruvate + Succinate  (mitochondria)
   Genes: PAS_chr1-4_0338

5. 2-methylcitrate synthase, EC 2.3.3.5
   H2O + Oxaloacetate + Propanoyl-CoA → H+ + CoA + 2-Methylcitrate  (mitochondria)
   Genes: PAS_chr1-1_0475

6. 2-methylcitrate dehydratase, EC 4.2.1.79
   2-Methylcitrate → H2O + (Z)-But-2-ene-1,2,3-tricarboxylate  (mitochondria)
   Genes: PAS_chr3_0510

Genes: PAS_chr3_0510, PAS_chr1-4_0338, PAS_chr1-1_0475

Subsystem: Propanoate metabolism